EMBL GEMs Streptomyces avermitilis MA 4680 NBRC 14893: Putative Transporters
Organism: Streptomyces avermitilis MA 4680 NBRC 14893
3 reactions and 2 genes.
The model file names no subsystems; reactions are grouped by the subsystem or pathway that their identifiers have in BiGG, VMH, KEGG or MetaCyc, so a group may be only a fragment of its pathway.

1. D-glucarate transport via proton symport, reversible
   D-Glucarate [extracellular space] + H+ [extracellular space] <=> D-Glucarate [cytosol] + H+ [cytosol]
   Genes: WP_037647763.1

2. 3-hydroxycinnamic acid transport via proton symport, reversible
   3-hydroxycinnamic acid [extracellular space] + H+ [extracellular space] <=> 3-hydroxycinnamic acid [cytosol] + H+ [cytosol]
   Genes: WP_010986989.1

3. 3-(3-hydroxyphenyl)propionate transport via proton symport, reversible
   3-(3-hydroxy-phenyl)propionate [extracellular space] + H+ [extracellular space] <=> 3-(3-hydroxy-phenyl)propionate [cytosol] + H+ [cytosol]
   Genes: WP_010986989.1

Genes: WP_037647763.1, WP_010986989.1